Pathway: Bacterial chemotaxis - Acidihalobacter prosperus
KEGG pathway aprs02030
Organism: Acidihalobacter prosperus (Prokaryotes > Bacteria > other Gammaproteobacteria > Acidihalobacter)
Projected from a reference pathway through KEGG orthologs, so not all of it need apply to this organism.
Class: Cellular Processes > Cell motility

Chemotaxis is the process by which cells sense chemical gradients in their environment and then move towards more favorable conditions. In chemotaxis, events at the receptors control autophosphorylation of the CheA histidine kinase, and the phosphohistidine is the substrate for the response regulator CheY, which catalyzes the transfer of the phosphoryl group to a conserved aspartate. The resulting CheY-P can interact with the switch mechanism in the motor. This interaction causes a change in behavior, such as in direction or speed of rotation of flagella.

## Interactions and regulation (reference wiring, genes placed by orthology)
- BI364_11775 [cheA]/BI364_02185 [cheA] activates BI364_11785 [cheY]/BI364_11245 [cheY]/BI364_02190 [cheY], BI364_11750 [cheB]/BI364_11230 [cheB]/BI364_09295 [cheBR] and BI364_11180 [cheV] by phosphorylation.
- BI364_11750 [cheB]/BI364_11230 [cheB]/BI364_09295 [cheBR] activates and inhibits BI364_10955 [mcp] group (BI364_10955 [mcp], BI364_15175 [mcp], BI364_11310 [mcp], BI364_11315 [mcp], BI364_11320 [mcp], BI364_11770 [mcp], BI364_11790 [mcp], BI364_03580 [mcp], BI364_04245 [mcp], BI364_09665 [mcp], BI364_01965 [mcp]) and BI364_05290 [aer] by demethylation.
- BI364_05290 [aer] activates the complex of BI364_11765 [cheW]/BI364_11205 [cheW]/BI364_11210 [cheW] + BI364_11775 [cheA]/BI364_02185 [cheA].
- BI364_10955 [mcp] group activates the complex of BI364_11765 [cheW]/BI364_11205 [cheW]/BI364_11210 [cheW] + BI364_11775 [cheA]/BI364_02185 [cheA].
- BI364_11785 [cheY]/BI364_11245 [cheY]/BI364_02190 [cheY] acts indirectly on the complex of BI364_11295 [fliN] + BI364_11300 [fliM] + BI364_11350 [fliG].
- The complex of BI364_11295 [fliN] + BI364_11300 [fliM] + BI364_11350 [fliG] acts indirectly on the complex of motC/BI364_03610 [motA] + BI364_11220 [motB]/BI364_03615 [motB].
- BI364_11755 [cheD] activates BI364_10955 [mcp] group and BI364_05290 [aer].
- BI364_11760 [cheR]/BI364_11160 [cheR]/BI364_09295 [cheBR] activates and inhibits BI364_10955 [mcp] group and BI364_05290 [aer] by methylation.
- BI364_11240 [cheZ] inhibits BI364_11785 [cheY]/BI364_11245 [cheY]/BI364_02190 [cheY] by dephosphorylation.
- BI364_02195 [cheX] inhibits BI364_11785 [cheY]/BI364_11245 [cheY]/BI364_02190 [cheY] by dephosphorylation.
- BI364_11295 [fliN] inhibits BI364_11785 [cheY]/BI364_11245 [cheY]/BI364_02190 [cheY] by dephosphorylation.

## Genes
- BI364_10955: hypothetical protein [K03406]
- BI364_15175: hypothetical protein [K03406]
- BI364_11310: hypothetical protein [K03406]
- BI364_11315: hypothetical protein [K03406]
- BI364_11320: hypothetical protein [K03406]
- BI364_11770: hypothetical protein [K03406]
- BI364_11790: hypothetical protein [K03406]
- BI364_03580: hypothetical protein [K03406]
- BI364_04245: hypothetical protein [K03406]
- BI364_09665: hypothetical protein [K03406]
- BI364_01965: hypothetical protein [K03406]
- BI364_05290: hypothetical protein [K03776]
- BI364_11775: hypothetical protein [K03407; EC 2.7.13.3]
- BI364_02185: hypothetical protein [K03407; EC 2.7.13.3]
- BI364_11765: chemotaxis protein CheW [K03408]
- BI364_11205: chemotaxis protein CheW [K03408]
- BI364_11210: hypothetical protein [K03408]
- BI364_11785: two-component system response regulator [K03413]
- BI364_11245: histidine kinase [K03413]
- BI364_02190: response regulator receiver protein [K03413]
- BI364_11240: chemotaxis protein CheZ [K03414]
- BI364_02195: chemotaxis protein CheC [K03409]
- BI364_11750: chemotaxis response regulator protein-glutamate methylesterase [K03412; EC 3.1.1.61, 3.5.1.44]
- BI364_11230: chemotaxis response regulator protein-glutamate methylesterase [K03412; EC 3.1.1.61, 3.5.1.44]
- BI364_09295: hypothetical protein [K13924; EC 2.1.1.80, 3.1.1.61]
- BI364_11180: chemotaxis protein CheW [K03415]
- BI364_11755: hypothetical protein [K03411; EC 3.5.1.44]
- BI364_11760: SAM-dependent methyltransferase [K00575; EC 2.1.1.80]
- BI364_11160: chemotaxis protein [K00575; EC 2.1.1.80]
- BI364_11350: flagellar motor switch protein FliG [K02410]
- BI364_11300: flagellar motor switch protein FliM [K02416]
- BI364_11295: flagellar motor switch protein FliN [K02417]
- motC (BI364_11225): flagellar motor protein [K02556]
- BI364_03610: flagellar motor stator protein MotA [K02556]
- BI364_11220: hypothetical protein [K02557]
- BI364_03615: flagellar motor protein MotB [K02557]
